5-methoxycarbonylmethyl-2-thiouridine-tRNA biosynthesis in Lachancea meyersii CBS 8951

Class: tRNA modification. Proteins placed by automatic annotation (unreviewed entries).

Member: tRNA carboxymethyluridine synthase (EC 2.3.1.311). Genes: LAME_0H07316G (A0A1G4KF53)
  uridine(34) in tRNA + acetyl-CoA + S-adenosyl-L-methionine + H2O = 5-(carboxymethyl)uridine(34) in tRNA + 5'-deoxyadenosine + L-methionine + CoA + 2 H(+) [RHEA:61020]
Other members. Genes: LAME_0C01266G (A0A1G4IZ00), UBA4 (LAME_0D02674G, A0A1G4J7B8), LAME_0F07360G (A0A1G4JTZ6), URM1 (LAME_0F07932G, A0A1G4JUH5), LAME_0H00716G (A0A1G4KD43), LAME_0H01442G (A0A1G4KDC5), NCS2 (LAME_0H05424G, A0A1G4KE59), LAME_0H06898G (A0A1G4KF54), NCS6 (LAME_0H19746G, A0A1G4KJ70)
